Lelliottia_amnigena_S32_bc32_testmultiplegenomes (TheMEMOLab/SalmonMicrobialGenomeAtlas_SMGA): Fatty acid oxidation
Organism: Lelliottia amnigena
22 reactions and 18 genes.

1. 2-acyl-glycerophospho-ethanolamine acyltransferase (n-C18:1) (2AGPEAT181)
   2-Acyl-sn-glycero-3-phosphoethanolamine (n-C18:1) + ATP + octadecenoate (n-C18:1) -> AMP + phosphatidylethanolamine (dioctadec-11-enoyl, n-C18:1) + Diphosphate  (cytosol)
   Genes: (Lelliottia_amnigena_S32_bc32__testmultiplegenomes.RAST.CDS.3841 or Lelliottia_amnigena_S32_bc32__testmultiplegenomes.RAST.CDS.3842 or Lelliottia_amnigena_S32_bc32__testmultiplegenomes.RAST.CDS.3840) or (Lelliottia_amnigena_S32_bc32__testmultiplegenomes.RAST.CDS.3842 or Lelliottia_amnigena_S32_bc32__testmultiplegenomes.RAST.CDS.3840 or Lelliottia_amnigena_S32_bc32__testmultiplegenomes.RAST.CDS.3841)

2. 2-acyl-glycerophospho-glycerol acyltransferase (n-C16:1) (2AGPGAT161)
   2-Acyl-sn-glycero-3-phosphoglycerol (n-C16:1) + ATP + Hexadecenoate (n-C16:1) -> AMP + Phosphatidylglycerol (dihexadec-9-enoyl, n-C16:1) + Diphosphate  (cytosol)
   Genes: (Lelliottia_amnigena_S32_bc32__testmultiplegenomes.RAST.CDS.3841 or Lelliottia_amnigena_S32_bc32__testmultiplegenomes.RAST.CDS.3840 or Lelliottia_amnigena_S32_bc32__testmultiplegenomes.RAST.CDS.3842) or (Lelliottia_amnigena_S32_bc32__testmultiplegenomes.RAST.CDS.3841 or Lelliottia_amnigena_S32_bc32__testmultiplegenomes.RAST.CDS.3842 or Lelliottia_amnigena_S32_bc32__testmultiplegenomes.RAST.CDS.3840)

3. 2-acyl-glycerophospho-glycerol acyltransferase (n-C18:1) (2AGPGAT181)
   2-Acyl-sn-glycero-3-phosphoglycerol (n-C18:1) + ATP + octadecenoate (n-C18:1) -> AMP + Phosphatidylglycerol (dioctadec-11-enoyl, n-C18:1) + Diphosphate  (cytosol)
   Genes: (Lelliottia_amnigena_S32_bc32__testmultiplegenomes.RAST.CDS.3842 or Lelliottia_amnigena_S32_bc32__testmultiplegenomes.RAST.CDS.3841 or Lelliottia_amnigena_S32_bc32__testmultiplegenomes.RAST.CDS.3840) or (Lelliottia_amnigena_S32_bc32__testmultiplegenomes.RAST.CDS.3840 or Lelliottia_amnigena_S32_bc32__testmultiplegenomes.RAST.CDS.3841 or Lelliottia_amnigena_S32_bc32__testmultiplegenomes.RAST.CDS.3842)

4. acetyl-CoA C-acyltransferase (butanoyl-CoA) (r) (ACACT2r), EC 2.3.1.16, 2.3.1.9
   Acetyl-CoA + Butanoyl-CoA <-> 3-Oxohexanoyl-CoA + CoA  (cytosol)
   Genes: (Lelliottia_amnigena_S32_bc32__testmultiplegenomes.RAST.CDS.4412 or Lelliottia_amnigena_S32_bc32__testmultiplegenomes.RAST.CDS.2907 or Lelliottia_amnigena_S32_bc32__testmultiplegenomes.RAST.CDS.2905 or Lelliottia_amnigena_S32_bc32__testmultiplegenomes.RAST.CDS.4411 or Lelliottia_amnigena_S32_bc32__testmultiplegenomes.RAST.CDS.2906) or (Lelliottia_amnigena_S32_bc32__testmultiplegenomes.RAST.CDS.3806 or Lelliottia_amnigena_S32_bc32__testmultiplegenomes.RAST.CDS.3805)

5. acetyl-CoA C-acyltransferase (hexanoyl-CoA) (r) (ACACT3r), EC 2.3.1.9
   Acetyl-CoA + Hexanoyl-CoA (n-C6:0CoA) <-> 3-Oxooctanoyl-CoA + CoA  (cytosol)
   Genes: Lelliottia_amnigena_S32_bc32__testmultiplegenomes.RAST.CDS.2905 or Lelliottia_amnigena_S32_bc32__testmultiplegenomes.RAST.CDS.4411 or Lelliottia_amnigena_S32_bc32__testmultiplegenomes.RAST.CDS.2906 or Lelliottia_amnigena_S32_bc32__testmultiplegenomes.RAST.CDS.4412 or Lelliottia_amnigena_S32_bc32__testmultiplegenomes.RAST.CDS.2907

6. acetyl-CoA C-acyltransferase (octanoyl-CoA) (r) (ACACT4r), EC 2.3.1.16, 2.3.1.9
   Acetyl-CoA + Octanoyl-CoA (n-C8:0CoA) <-> 3-Oxodecanoyl-CoA + CoA  (cytosol)
   Genes: (Lelliottia_amnigena_S32_bc32__testmultiplegenomes.RAST.CDS.4411 or Lelliottia_amnigena_S32_bc32__testmultiplegenomes.RAST.CDS.2905 or Lelliottia_amnigena_S32_bc32__testmultiplegenomes.RAST.CDS.2906 or Lelliottia_amnigena_S32_bc32__testmultiplegenomes.RAST.CDS.4412 or Lelliottia_amnigena_S32_bc32__testmultiplegenomes.RAST.CDS.2907) or (Lelliottia_amnigena_S32_bc32__testmultiplegenomes.RAST.CDS.4412 or Lelliottia_amnigena_S32_bc32__testmultiplegenomes.RAST.CDS.2907 or Lelliottia_amnigena_S32_bc32__testmultiplegenomes.RAST.CDS.4411 or Lelliottia_amnigena_S32_bc32__testmultiplegenomes.RAST.CDS.2905 or Lelliottia_amnigena_S32_bc32__testmultiplegenomes.RAST.CDS.2906)

7. acetyl-CoA C-acyltransferase (decanoyl-CoA) (r) (ACACT5r), EC 2.3.1.9
   Acetyl-CoA + Decanoyl-CoA (n-C10:0CoA) <-> 3-Oxododecanoyl-CoA + CoA  (cytosol)
   Genes: (Lelliottia_amnigena_S32_bc32__testmultiplegenomes.RAST.CDS.4411 or Lelliottia_amnigena_S32_bc32__testmultiplegenomes.RAST.CDS.2905 or Lelliottia_amnigena_S32_bc32__testmultiplegenomes.RAST.CDS.2906 or Lelliottia_amnigena_S32_bc32__testmultiplegenomes.RAST.CDS.4412 or Lelliottia_amnigena_S32_bc32__testmultiplegenomes.RAST.CDS.2907) or (Lelliottia_amnigena_S32_bc32__testmultiplegenomes.RAST.CDS.4412 or Lelliottia_amnigena_S32_bc32__testmultiplegenomes.RAST.CDS.2907 or Lelliottia_amnigena_S32_bc32__testmultiplegenomes.RAST.CDS.4411 or Lelliottia_amnigena_S32_bc32__testmultiplegenomes.RAST.CDS.2905 or Lelliottia_amnigena_S32_bc32__testmultiplegenomes.RAST.CDS.2906)

8. acetyl-CoA C-acyltransferase (dodecanoyl-CoA) (r) (ACACT6r), EC 2.3.1.16, 2.3.1.9
   Acetyl-CoA + Dodecanoyl-CoA (n-C12:0CoA) <-> 3-Oxotetradecanoyl-CoA + CoA  (cytosol)
   Genes: (Lelliottia_amnigena_S32_bc32__testmultiplegenomes.RAST.CDS.4411 or Lelliottia_amnigena_S32_bc32__testmultiplegenomes.RAST.CDS.2905 or Lelliottia_amnigena_S32_bc32__testmultiplegenomes.RAST.CDS.2906 or Lelliottia_amnigena_S32_bc32__testmultiplegenomes.RAST.CDS.4412 or Lelliottia_amnigena_S32_bc32__testmultiplegenomes.RAST.CDS.2907) or (Lelliottia_amnigena_S32_bc32__testmultiplegenomes.RAST.CDS.2907 or Lelliottia_amnigena_S32_bc32__testmultiplegenomes.RAST.CDS.4412 or Lelliottia_amnigena_S32_bc32__testmultiplegenomes.RAST.CDS.2906 or Lelliottia_amnigena_S32_bc32__testmultiplegenomes.RAST.CDS.2905 or Lelliottia_amnigena_S32_bc32__testmultiplegenomes.RAST.CDS.4411)

9. acetyl-CoA C-acyltransferase (tetradecanoyl-CoA) (r) (ACACT7r), EC 2.3.1.155, 2.3.1.16, 2.3.1.9
   Acetyl-CoA + Tetradecanoyl-CoA (n-C14:0CoA) <-> 3-oxopalmitoyl-CoA(4-) + CoA  (cytosol)
   Genes: Lelliottia_amnigena_S32_bc32__testmultiplegenomes.RAST.CDS.4412 or Lelliottia_amnigena_S32_bc32__testmultiplegenomes.RAST.CDS.2907 or Lelliottia_amnigena_S32_bc32__testmultiplegenomes.RAST.CDS.4411 or Lelliottia_amnigena_S32_bc32__testmultiplegenomes.RAST.CDS.2905 or Lelliottia_amnigena_S32_bc32__testmultiplegenomes.RAST.CDS.2906

10. Acetyl Coenzyme A Carboxylase (ACCOAC), EC 6.4.1.2
   Acetyl-CoA + ATP + Bicarbonate -> ADP + H+ + Malonyl-CoA + phosphate  (cytosol)
   Genes: Lelliottia_amnigena_S32_bc32__testmultiplegenomes.RAST.CDS.1649 or (Lelliottia_amnigena_S32_bc32__testmultiplegenomes.RAST.CDS.4438 or Lelliottia_amnigena_S32_bc32__testmultiplegenomes.RAST.CDS.4439)

11. Malonyl Coenzyme A-Acp Transacylase (MCOATA), EC 2.3.1.-, 2.3.1.0, 2.3.1.39
   acyl carrier protein + Malonyl-CoA <-> CoA + Malonyl-[acyl-carrier protein]  (cytosol)
   Genes: Lelliottia_amnigena_S32_bc32__testmultiplegenomes.RAST.CDS.654 or (Lelliottia_amnigena_S32_bc32__testmultiplegenomes.RAST.CDS.3176 or Lelliottia_amnigena_S32_bc32__testmultiplegenomes.RAST.CDS.3177 or Lelliottia_amnigena_S32_bc32__testmultiplegenomes.RAST.CDS.657)

12. Acetyl Coenzyme A Acp Transacylase (ACOATA), EC 2.3.1.-, 2.3.1.179, 2.3.1.180
   acyl carrier protein + Acetyl-CoA <-> Acetyl-ACP + CoA  (cytosol)
   Genes: Lelliottia_amnigena_S32_bc32__testmultiplegenomes.RAST.CDS.654

13. fatty-acid-CoA thioesterase (dodecanoate) (FACOAE120), EC 3.1.2.2
   Dodecanoyl-CoA (n-C12:0CoA) + H2O -> CoA + laurate + H+  (cytosol)
   Genes: Lelliottia_amnigena_S32_bc32__testmultiplegenomes.RAST.CDS.1462

14. fatty-acid-CoA thioesterase (tetradecenoate) (FACOAE141)
   H2O + Tetradecenoyl-CoA (n-C14:1CoA) -> CoA + H+ + tetradecenoate (n-C14:1)  (cytosol)
   Genes: Lelliottia_amnigena_S32_bc32__testmultiplegenomes.RAST.CDS.1462

15. 2-acyl-glycerophospho-ethanolamine acyltransferase (n-C14:1) (2AGPEAT141)
   2-Acyl-sn-glycero-3-phosphoethanolamine (n-C14:1) + ATP + tetradecenoate (n-C14:1) -> AMP + phosphatidylethanolamine (ditetradec-7-enoyl, n-C14:1) + Diphosphate  (cytosol)
   Genes: (Lelliottia_amnigena_S32_bc32__testmultiplegenomes.RAST.CDS.3840 or Lelliottia_amnigena_S32_bc32__testmultiplegenomes.RAST.CDS.3841 or Lelliottia_amnigena_S32_bc32__testmultiplegenomes.RAST.CDS.3842) or (Lelliottia_amnigena_S32_bc32__testmultiplegenomes.RAST.CDS.3841 or Lelliottia_amnigena_S32_bc32__testmultiplegenomes.RAST.CDS.3842 or Lelliottia_amnigena_S32_bc32__testmultiplegenomes.RAST.CDS.3840)

16. fatty-acid-CoA thioesterase (hexadecanoate) (FACOAE160), EC 3.1.2.2, 3.1.2.22
   H2O + Palmitoyl-CoA (n-C16:0CoA) -> CoA + H+ + Hexadecanoate (n-C16:0)  (cytosol)
   Genes: Lelliottia_amnigena_S32_bc32__testmultiplegenomes.RAST.CDS.1462

17. 2-acyl-glycerophospho-ethanolamine acyltransferase (n-C16:0) (2AGPEAT160), EC 2.3.1.40
   2-Acyl-sn-glycero-3-phosphoethanolamine (n-C16:0) + ATP + Hexadecanoate (n-C16:0) -> AMP + phosphatidylethanolamine (dihexadecanoyl, n-C16:0) + Diphosphate  (cytosol)
   Genes: (Lelliottia_amnigena_S32_bc32__testmultiplegenomes.RAST.CDS.3841 or Lelliottia_amnigena_S32_bc32__testmultiplegenomes.RAST.CDS.3840 or Lelliottia_amnigena_S32_bc32__testmultiplegenomes.RAST.CDS.3842) or (Lelliottia_amnigena_S32_bc32__testmultiplegenomes.RAST.CDS.3840 or Lelliottia_amnigena_S32_bc32__testmultiplegenomes.RAST.CDS.3842 or Lelliottia_amnigena_S32_bc32__testmultiplegenomes.RAST.CDS.3841)

18. 2-acyl-glycerophospho-glycerol acyltransferase (n-C16:0) (2AGPGAT160)
   2-Acyl-sn-glycero-3-phosphoglycerol (n-C16:0) + ATP + Hexadecanoate (n-C16:0) -> AMP + Phosphatidylglycerol (dihexadecanoyl, n-C16:0) + Diphosphate  (cytosol)
   Genes: (Lelliottia_amnigena_S32_bc32__testmultiplegenomes.RAST.CDS.3842 or Lelliottia_amnigena_S32_bc32__testmultiplegenomes.RAST.CDS.3841 or Lelliottia_amnigena_S32_bc32__testmultiplegenomes.RAST.CDS.3840) or (Lelliottia_amnigena_S32_bc32__testmultiplegenomes.RAST.CDS.3840 or Lelliottia_amnigena_S32_bc32__testmultiplegenomes.RAST.CDS.3842 or Lelliottia_amnigena_S32_bc32__testmultiplegenomes.RAST.CDS.3841)

19. fatty-acid-CoA thioesterase (octadecanoate) (FACOAE180), EC 3.1.2.2
   H2O + Stearoyl-CoA (n-C18:0CoA) -> CoA + H+ + octadecanoate (n-C18:0)  (cytosol)
   Genes: Lelliottia_amnigena_S32_bc32__testmultiplegenomes.RAST.CDS.1462

20. 2-acyl-glycerophospho-ethanolamine acyltransferase (n-C18:0) (2AGPEAT180), EC 2.3.1.40
   2-Acyl-sn-glycero-3-phosphoethanolamine (n-C18:0) + ATP + octadecanoate (n-C18:0) -> AMP + phosphatidylethanolamine (dioctadecanoyl, n-C18:0) + Diphosphate  (cytosol)
   Genes: (Lelliottia_amnigena_S32_bc32__testmultiplegenomes.RAST.CDS.3841 or Lelliottia_amnigena_S32_bc32__testmultiplegenomes.RAST.CDS.3842 or Lelliottia_amnigena_S32_bc32__testmultiplegenomes.RAST.CDS.3840) or (Lelliottia_amnigena_S32_bc32__testmultiplegenomes.RAST.CDS.3840 or Lelliottia_amnigena_S32_bc32__testmultiplegenomes.RAST.CDS.3842 or Lelliottia_amnigena_S32_bc32__testmultiplegenomes.RAST.CDS.3841)

21. 2-acyl-glycerophospho-glycerol acyltransferase (n-C18:0) (2AGPGAT180)
   2-Acyl-sn-glycero-3-phosphoglycerol (n-C18:0) + ATP + octadecanoate (n-C18:0) -> AMP + Phosphatidylglycerol (dioctadecanoyl, n-C18:0) + Diphosphate  (cytosol)
   Genes: (Lelliottia_amnigena_S32_bc32__testmultiplegenomes.RAST.CDS.3840 or Lelliottia_amnigena_S32_bc32__testmultiplegenomes.RAST.CDS.3841 or Lelliottia_amnigena_S32_bc32__testmultiplegenomes.RAST.CDS.3842) or (Lelliottia_amnigena_S32_bc32__testmultiplegenomes.RAST.CDS.3841 or Lelliottia_amnigena_S32_bc32__testmultiplegenomes.RAST.CDS.3842 or Lelliottia_amnigena_S32_bc32__testmultiplegenomes.RAST.CDS.3840)

22. fatty-acid-CoA thioesterase (tetradecanoate) (HMR_0197)
   H2O + Tetradecanoyl-CoA (n-C14:0CoA) -> CoA + H+ + tetradecanoate (n-C14:0)  (cytosol)
   Genes: Lelliottia_amnigena_S32_bc32__testmultiplegenomes.RAST.CDS.1462

Genes: Lelliottia_amnigena_S32_bc32__testmultiplegenomes.RAST.CDS.3840, Lelliottia_amnigena_S32_bc32__testmultiplegenomes.RAST.CDS.3841, Lelliottia_amnigena_S32_bc32__testmultiplegenomes.RAST.CDS.3842, Lelliottia_amnigena_S32_bc32__testmultiplegenomes.RAST.CDS.4412, Lelliottia_amnigena_S32_bc32__testmultiplegenomes.RAST.CDS.2907, Lelliottia_amnigena_S32_bc32__testmultiplegenomes.RAST.CDS.2905, Lelliottia_amnigena_S32_bc32__testmultiplegenomes.RAST.CDS.4411, Lelliottia_amnigena_S32_bc32__testmultiplegenomes.RAST.CDS.2906, Lelliottia_amnigena_S32_bc32__testmultiplegenomes.RAST.CDS.3806, Lelliottia_amnigena_S32_bc32__testmultiplegenomes.RAST.CDS.3805, Lelliottia_amnigena_S32_bc32__testmultiplegenomes.RAST.CDS.1649, Lelliottia_amnigena_S32_bc32__testmultiplegenomes.RAST.CDS.4438, Lelliottia_amnigena_S32_bc32__testmultiplegenomes.RAST.CDS.4439, Lelliottia_amnigena_S32_bc32__testmultiplegenomes.RAST.CDS.654, Lelliottia_amnigena_S32_bc32__testmultiplegenomes.RAST.CDS.1462, Lelliottia_amnigena_S32_bc32__testmultiplegenomes.RAST.CDS.3176, Lelliottia_amnigena_S32_bc32__testmultiplegenomes.RAST.CDS.3177, Lelliottia_amnigena_S32_bc32__testmultiplegenomes.RAST.CDS.657